Ribosome biogenesis in eukaryotes - Pseudomonas beijingensis
KEGG pathway pbej03008
Organism: Pseudomonas beijingensis (Prokaryotes > Bacteria > other Gammaproteobacteria > Pseudomonas)
The steps and any description are KEGG's general ones. This genome's genes are matched to them by orthology.
Only part of this genome's gene assignments is listed here.
Class: Genetic Information Processing > Translation

[Genes]
- rnc (PSH84_02030): ribonuclease III [K03685; EC 3.1.26.3]
- orn (PSH84_07405): oligoribonuclease [K13288; EC 3.1.-.-]
